Organism: Streptomyces luteoverticillatus. Proteins placed by automatic annotation (unreviewed entries).

Sub-pathway: D-alanine from L-alanine
Step 1 of 1: alanine racemase (EC 5.1.1.1). Genes: alr (EKH77_13600, A0A3S9PIA8)
  L-alanine = D-alanine [RHEA:20249]

Pathway: D-alanine biosynthesis (amino-acid biosynthesis) in Streptomyces luteoverticillatus.
